AGORA2 Paeniclostridium sordellii SSCC35109: Glycerophospholipid metabolism (part 2 of 2)
Organism: Paeniclostridium sordellii SSCC35109
148 reactions and 19 genes.
Reactions are grouped by the subsystem they have in other AGORA2 strains.

74. anteisoheptadecanoyl-CDPdiacylglycerol-serine O-phosphatidyltransferase (PSSAAI17), EC 2.7.8.8
   CDP-1,2-dianteisoheptadecanoylglycerol (14-methyl-hexadecanoyl, anteiso-C17) + L-serine => CMP + H+ + Phosphatidylserine (14-methyl-hexadecanoyl, anteiso-C17)  (cytoplasm)
   MetaNetX MNXR28684

75. anteisoheptadecanoyl-phosphatidylserine decarboxylase (PSDAI17), EC 4.1.1.65
   H+ + Phosphatidylserine (14-methyl-hexadecanoyl, anteiso-C17) => CO2 + Phosphatidylethanolamine (14-methyl-hexadecanoyl, anteiso-C17)  (cytoplasm)
   MetaNetX MNXR28690

76. isotetradecanoyl-glycerol-3-phosphate O-acyltransferase (G3PATI14), EC 2.3.1.15
   Glycerol 3-phosphate + H+ + fa1coa,Iso-C14:0 CoA Isotetradecanoyl-CoA => 1-isotetradecanoyl-sn-glycerol 3-phosphate (12-methyl-tridecanoyl, iso-C14) + CoA  (cytoplasm)
   Genes: Paeniclostridium_sordellii_SSCC35109__.RAST.CDS.2637 and Paeniclostridium_sordellii_SSCC35109__.RAST.CDS.2584
   MetaNetX MNXR28664

77. isotetradecanoyl-1-acylglycerol-3-phosphate O-acyltransferase (ACOAAGPATI14), EC 2.3.1.51
   1-isotetradecanoyl-sn-glycerol 3-phosphate (12-methyl-tridecanoyl, iso-C14) + fa1coa,Iso-C14:0 CoA Isotetradecanoyl-CoA => CoA + H+ + 1,2-diisotetradecanoyl-sn-glycerol 3-phosphate (12-methyl-tridecanoyl, iso-C14)  (cytoplasm)
   Genes: Paeniclostridium_sordellii_SSCC35109__.RAST.CDS.1536 or Paeniclostridium_sordellii_SSCC35109__.RAST.CDS.1570
   MetaNetX MNXR28673

78. isotetradecanoyl-phosphatidate cytidylyltransferase (DASYNI14), EC 2.7.7.41
   CTP + H+ + 1,2-diisotetradecanoyl-sn-glycerol 3-phosphate (12-methyl-tridecanoyl, iso-C14) => CDP-1,2-diisotetradecanoylglycerol (12-methyl-tridecanoyl, iso-C14) + Diphosphate  (cytoplasm)
   Genes: Paeniclostridium_sordellii_SSCC35109__.RAST.CDS.2265
   MetaNetX MNXR80503

79. isotetradecanoyl-CDPdiacylglycerolsn-glycerol-3-phosphate 3-phosphatidyltransferase (PGSAI14), EC 2.7.8.5
   CDP-1,2-diisotetradecanoylglycerol (12-methyl-tridecanoyl, iso-C14) + Glycerol 3-phosphate => CMP + H+ + Phosphatidylglycerophosphate (12-methyltridecanoyl, iso-C14)  (cytoplasm)
   Genes: Paeniclostridium_sordellii_SSCC35109__.RAST.CDS.475 or Paeniclostridium_sordellii_SSCC35109__.RAST.CDS.2278
   MetaNetX MNXR28718

80. isopentadecanoyl-glycerol-3-phosphate O-acyltransferase (G3PATI15), EC 2.3.1.15
   Glycerol 3-phosphate + H+ + fa3coa,Iso-C15:0 CoA Isopentadecanoyl-CoA => 1-isopentadecanoyl-sn-glycerol 3-phosphate (13-methyl-tetradecanoyl, iso-C15) + CoA  (cytoplasm)
   Genes: Paeniclostridium_sordellii_SSCC35109__.RAST.CDS.2584 and Paeniclostridium_sordellii_SSCC35109__.RAST.CDS.2637
   MetaNetX MNXR28665

81. isopentadecanoyl-1-acylglycerol-3-phosphate O-acyltransferase (ACOAAGPATI15), EC 2.3.1.51
   1-isopentadecanoyl-sn-glycerol 3-phosphate (13-methyl-tetradecanoyl, iso-C15) + fa3coa,Iso-C15:0 CoA Isopentadecanoyl-CoA => CoA + H+ + 1,2-diisopentadecanoyl-sn-glycerol 3-phosphate (13-methyl-tetradecanoyl, iso-C15)  (cytoplasm)
   Genes: Paeniclostridium_sordellii_SSCC35109__.RAST.CDS.1536 or Paeniclostridium_sordellii_SSCC35109__.RAST.CDS.1570
   MetaNetX MNXR28674

82. isopentadecanoyl-phosphatidate cytidylyltransferase (DASYNI15), EC 2.7.7.41
   CTP + H+ + 1,2-diisopentadecanoyl-sn-glycerol 3-phosphate (13-methyl-tetradecanoyl, iso-C15) => CDP-1,2-diisopentadecanoylglycerol (13-methyl-tetradecanoyl, iso-C15) + Diphosphate  (cytoplasm)
   Genes: Paeniclostridium_sordellii_SSCC35109__.RAST.CDS.2265
   MetaNetX MNXR80504

83. isopentadecanoyl-CDPdiacylglycerolsn-glycerol-3-phosphate 3-phosphatidyltransferase (PGSAI15), EC 2.7.8.5
   CDP-1,2-diisopentadecanoylglycerol (13-methyl-tetradecanoyl, iso-C15) + Glycerol 3-phosphate => CMP + H+ + Phosphatidylglycerophosphate (13-methyltetradecanoyl, iso-C15)  (cytoplasm)
   Genes: Paeniclostridium_sordellii_SSCC35109__.RAST.CDS.475 or Paeniclostridium_sordellii_SSCC35109__.RAST.CDS.2278
   MetaNetX MNXR28719

84. isohexadecanoyl-glycerol-3-phosphate O-acyltransferase (G3PATI16), EC 2.3.1.15
   Glycerol 3-phosphate + H+ + fa6coa,Iso-C16:0 CoA Isohexadecanoyl-CoA => 1-isohexadecanoyl-sn-glycerol 3-phosphate (14-methyl-pentadecanoyl, iso-C16) + CoA  (cytoplasm)
   Genes: Paeniclostridium_sordellii_SSCC35109__.RAST.CDS.2584 and Paeniclostridium_sordellii_SSCC35109__.RAST.CDS.2637
   MetaNetX MNXR28667

85. isohexadecanoyl-1-acylglycerol-3-phosphate O-acyltransferase (ACOAAGPATI16), EC 2.3.1.51
   1-isohexadecanoyl-sn-glycerol 3-phosphate (14-methyl-pentadecanoyl, iso-C16) + fa6coa,Iso-C16:0 CoA Isohexadecanoyl-CoA => CoA + H+ + 1,2-diisohexadecanoyl-sn-glycerol 3-phosphate (14-methyl-pentadecanoyl, iso-C16)  (cytoplasm)
   Genes: Paeniclostridium_sordellii_SSCC35109__.RAST.CDS.1536 or Paeniclostridium_sordellii_SSCC35109__.RAST.CDS.1570
   MetaNetX MNXR28676

86. isohexadecanoyl-phosphatidate cytidylyltransferase (DASYNI16), EC 2.7.7.41
   CTP + H+ + 1,2-diisohexadecanoyl-sn-glycerol 3-phosphate (14-methyl-pentadecanoyl, iso-C16) => CDP-1,2-diisohexadecanoylglycerol (14-methyl-pentadecanoyl, iso-C16) + Diphosphate  (cytoplasm)
   Genes: Paeniclostridium_sordellii_SSCC35109__.RAST.CDS.2265
   MetaNetX MNXR80506

87. isohexadecanoyl-CDPdiacylglycerolsn-glycerol-3-phosphate 3-phosphatidyltransferase (PGSAI16), EC 2.7.8.5
   CDP-1,2-diisohexadecanoylglycerol (14-methyl-pentadecanoyl, iso-C16) + Glycerol 3-phosphate => CMP + H+ + Phosphatidylglycerophosphate (14-methylpentadecanoyl, iso-C16)  (cytoplasm)
   Genes: Paeniclostridium_sordellii_SSCC35109__.RAST.CDS.475 or Paeniclostridium_sordellii_SSCC35109__.RAST.CDS.2278
   MetaNetX MNXR28721

88. isoheptadecanoyl-glycerol-3-phosphate O-acyltransferase (G3PATI17), EC 2.3.1.15
   Glycerol 3-phosphate + fa11coa, Iso-C17:0 CoA Isoheptadecanoyl-CoA => 1-isoheptadecanoyl-sn-glycerol 3-phosphate (15-methyl-hexadecanoyl, iso-C17) + CoA  (cytoplasm)
   Genes: Paeniclostridium_sordellii_SSCC35109__.RAST.CDS.2637 and Paeniclostridium_sordellii_SSCC35109__.RAST.CDS.2584
   MetaNetX MNXR28662

89. isoheptadecanoyl-1-acylglycerol-3-phosphate O-acyltransferase (ACOAAGPATI17), EC 2.3.1.51
   1-isoheptadecanoyl-sn-glycerol 3-phosphate (15-methyl-hexadecanoyl, iso-C17) + fa11coa, Iso-C17:0 CoA Isoheptadecanoyl-CoA => CoA + 1,2-diisoheptadecanoyl-sn-glycerol 3-phosphate (15-methyl-hexadecanoyl, iso-C17)  (cytoplasm)
   Genes: Paeniclostridium_sordellii_SSCC35109__.RAST.CDS.1536 or Paeniclostridium_sordellii_SSCC35109__.RAST.CDS.1570
   MetaNetX MNXR28672

90. isoheptadecanoyl-phosphatidate cytidylyltransferase (DASYNI17), EC 2.7.7.41
   CTP + H+ + 1,2-diisoheptadecanoyl-sn-glycerol 3-phosphate (15-methyl-hexadecanoyl, iso-C17) => CDP-1,2-diisoheptadecanoylglycerol (15-methyl-hexadecanoyl, iso-C17) + Diphosphate  (cytoplasm)
   Genes: Paeniclostridium_sordellii_SSCC35109__.RAST.CDS.2265
   MetaNetX MNXR80501

91. isoheptadecanoyl-CDPdiacylglycerolsn-glycerol-3-phosphate 3-phosphatidyltransferase (PGSAI17), EC 2.7.8.5
   CDP-1,2-diisoheptadecanoylglycerol (15-methyl-hexadecanoyl, iso-C17) + Glycerol 3-phosphate => CMP + H+ + Phosphatidylglycerophosphate (15-methyl-hexadecanoyl, iso-C17)  (cytoplasm)
   Genes: Paeniclostridium_sordellii_SSCC35109__.RAST.CDS.475 or Paeniclostridium_sordellii_SSCC35109__.RAST.CDS.2278
   MetaNetX MNXR28716

92. isoheptadecanoyl-Phosphatidylglycerophosphate phosphohydrolase (PGPPI17), EC 3.1.3.27
   H2O + Phosphatidylglycerophosphate (15-methyl-hexadecanoyl, iso-C17) => Phosphatidylglycerol (15-methyl-hexadecanoyl, iso-C17) + phosphate  (cytoplasm)
   MetaNetX MNXR28722

93. isoheptadecanoyl-CDPdiacylglycerol-serine O-phosphatidyltransferase (PSSAI17), EC 2.7.8.8
   CDP-1,2-diisoheptadecanoylglycerol (15-methyl-hexadecanoyl, iso-C17) + L-serine => CMP + H+ + Phosphatidylserine (15-methyl-hexadecanoyl, iso-C17)  (cytoplasm)
   MetaNetX MNXR28683

94. isoheptadecanoyl-phosphatidylserine decarboxylase (PSDI17), EC 4.1.1.65
   H+ + Phosphatidylserine (15-methyl-hexadecanoyl, iso-C17) => CO2 + Phosphatidylethanolamine (15-methyl-hexadecanoyl, iso-C17)  (cytoplasm)
   MetaNetX MNXR28689

95. glycerol-3-phosphate cytidylyltransferase (G3PCT), EC 2.7.7.39
   CTP + Glycerol 3-phosphate + H+ => CDPglycerol + Diphosphate  (cytoplasm)
   MetaNetX MNXR99874

96. glycerol-3-phosphate dehydrogenase (NADP) (G3PD2), EC 1.1.1.94
   Glycerol 3-phosphate + NADP+ => Dihydroxyacetone phosphate + H+ + NADPH  (cytoplasm)
   Genes: Paeniclostridium_sordellii_SSCC35109__.RAST.CDS.2585
   Rhea 11099; KEGG R00844; MetaNetX MNXR99877

97. Phosphatidylserine syntase (n-C18:0) (PSSA180), EC 2.7.8.8
   CDP-1,2-dioctadecanoylglycerol + L-serine => CMP + H+ + phosphatidylserine (dioctadecanoyl, n-C18:0)  (cytoplasm)
   MetaNetX MNXR69817

98. Phosphatidylserine decarboxylase (n-C18:0) (PSD180), EC 4.1.1.65
   H+ + phosphatidylserine (dioctadecanoyl, n-C18:0) => CO2 + phosphatidylethanolamine (dioctadecanoyl, n-C18:0)  (cytoplasm)
   MetaNetX MNXR69806

99. apolipoprotein N acyl transferase (APAT), EC 2.3.1.-
   Acetyl-CoA + H2O + 2,3,4,5-Tetrahydrodipicolinate <=> N Acetyl L 2 amino 6 oxopimelate + CoA  (cytoplasm)
   Genes: Paeniclostridium_sordellii_SSCC35109__.RAST.CDS.606
   MetaNetX MNXR7835

100. 6-carboxyhexanoate-CoA ligase (CHCOAL), EC 6.2.1.14
   ATP + CoA + Pimelate => AMP + Pimeloyl-CoA + Diphosphate  (cytoplasm)
   Genes: Paeniclostridium_sordellii_SSCC35109__.RAST.CDS.3395
   MetaNetX MNXR1141

101. diacylglycerol kinase (n-C12:0) (DAGK120), EC 2.7.1.107
   1,2-Diacyl-sn-glycerol (didodecanoyl, n-C12:0) + ATP => ADP + H+ + 1,2-didodecanoyl-sn-glycerol 3-phosphate  (cytoplasm)
   Genes: Paeniclostridium_sordellii_SSCC35109__.RAST.CDS.331
   MetaNetX MNXR94179

102. diacylglycerol kinase (n-C14:0) (DAGK140), EC 2.7.1.107
   1,2-Diacyl-sn-glycerol (ditetradecanoyl, n-C14:0) + ATP => ADP + H+ + 1,2-ditetradecanoyl-sn-glycerol 3-phosphate  (cytoplasm)
   Genes: Paeniclostridium_sordellii_SSCC35109__.RAST.CDS.331
   MetaNetX MNXR94180

103. diacylglycerol kinase (n-C14:1) (DAGK141), EC 2.7.1.107
   1,2-Diacyl-sn-glycerol (ditetradec-7-enoyl, n-C14:1) + ATP => ADP + H+ + 1,2-ditetradec-7-enoyl-sn-glycerol 3-phosphate  (cytoplasm)
   Genes: Paeniclostridium_sordellii_SSCC35109__.RAST.CDS.331
   MetaNetX MNXR94181

104. diacylglycerol kinase (n-C16:0) (DAGK160), EC 2.7.1.107
   1,2-Diacyl-sn-glycerol (dihexadecanoyl, n-C16:0) + ATP => ADP + H+ + 1,2-dihexadecanoyl-sn-glycerol 3-phosphate  (cytoplasm)
   Genes: Paeniclostridium_sordellii_SSCC35109__.RAST.CDS.331
   MetaNetX MNXR82117

105. diacylglycerol kinase (n-C16:1) (DAGK161), EC 2.7.1.107
   1,2-Diacyl-sn-glycerol (dihexadec-9-enoyl, n-C16:1) + ATP => ADP + H+ + 1,2-dihexadec-9-enoyl-sn-glycerol 3-phosphate  (cytoplasm)
   Genes: Paeniclostridium_sordellii_SSCC35109__.RAST.CDS.331
   MetaNetX MNXR94182

106. diacylglycerol kinase (n-C18:0) (DAGK180), EC 2.7.1.107
   1,2-Diacyl-sn-glycerol (dioctadecanoyl, n-C18:0) + ATP => ADP + H+ + 1,2-dioctadecanoyl-sn-glycerol 3-phosphate  (cytoplasm)
   Genes: Paeniclostridium_sordellii_SSCC35109__.RAST.CDS.331
   MetaNetX MNXR94183

107. diacylglycerol kinase (n-C18:1) (DAGK181), EC 2.7.1.107
   1,2-Diacyl-sn-glycerol (dioctadec-11-enoyl, n-C18:1) + ATP => ADP + H+ + 1,2-dioctadec-11-enoyl-sn-glycerol 3-phosphate  (cytoplasm)
   Genes: Paeniclostridium_sordellii_SSCC35109__.RAST.CDS.331
   MetaNetX MNXR94184

108. anteisoheptadecanoyl-Diacylglycerol kinase (IAHDGK), EC 2.7.1.107
   1,2-Dianteisoheptadecanoyl-sn-glycerol + ATP => ADP + H+ + 1,2-dianteisoheptadecanoyl-sn-glycerol 3-phosphate (14-methyl-hexadecanoyl, anteiso-C17)  (cytoplasm)
   Genes: Paeniclostridium_sordellii_SSCC35109__.RAST.CDS.331
   MetaNetX MNXR28711

109. anteisopentadecanoyl-Diacylglycerol kinase (IAPDGK), EC 2.7.1.107
   1,2-Dianteisopentadecanoyl-sn-glycerol + ATP => ADP + H+ + 1,2-dianteisopentadecanoyl-sn-glycerol 3-phosphate (12-methyl-tetradecanoyl, anteiso-C15)  (cytoplasm)
   Genes: Paeniclostridium_sordellii_SSCC35109__.RAST.CDS.331
   MetaNetX MNXR28714

110. isoheptadecanoyl-Diacylglycerol kinase (IHDGK), EC 2.7.1.107
   1,2-Diisoheptadecanoyl-sn-glycerol + ATP => ADP + H+ + 1,2-diisoheptadecanoyl-sn-glycerol 3-phosphate (15-methyl-hexadecanoyl, iso-C17)  (cytoplasm)
   Genes: Paeniclostridium_sordellii_SSCC35109__.RAST.CDS.331
   MetaNetX MNXR28710

111. isohexadecanoyl-Diacylglycerol kinase (IHXDGK), EC 2.7.1.107
   1,2-Diisohexadecanoyl-sn-glycerol + ATP => ADP + H+ + 1,2-diisohexadecanoyl-sn-glycerol 3-phosphate (14-methyl-pentadecanoyl, iso-C16)  (cytoplasm)
   Genes: Paeniclostridium_sordellii_SSCC35109__.RAST.CDS.331
   MetaNetX MNXR28715

112. isopentadecanoyl-Diacylglycerol kinase (IPDGK), EC 2.7.1.107
   1,2-Diisopentadecanoyl-sn-glycerol + ATP => ADP + H+ + 1,2-diisopentadecanoyl-sn-glycerol 3-phosphate (13-methyl-tetradecanoyl, iso-C15)  (cytoplasm)
   Genes: Paeniclostridium_sordellii_SSCC35109__.RAST.CDS.331
   MetaNetX MNXR28713

113. isotetradecanoyl-Diacylglycerol kinase (ITDGK), EC 2.7.1.107
   1,2-Diisotetradecanoyl-sn-glycerol + ATP => ADP + H+ + 1,2-diisotetradecanoyl-sn-glycerol 3-phosphate (12-methyl-tridecanoyl, iso-C14)  (cytoplasm)
   Genes: Paeniclostridium_sordellii_SSCC35109__.RAST.CDS.331
   MetaNetX MNXR28712

114. Lysophospholipase L1 (2-acylglycerophosphoethanolamine, n-C12:0) (LPLIPAL1E120), EC 3.1.1.5
   1-Acyl-sn-glycero-3-phosphoethanolamine (n-C12:0) + H2O => laurate + sn-Glycero-3-phosphoethanolamine + H+  (cytoplasm)
   Genes: Paeniclostridium_sordellii_SSCC35109__.RAST.CDS.1835
   MetaNetX MNXR94194

115. Lysophospholipase L1 (2-acylglycerophosphoethanolamine, n-C14:0) (LPLIPAL1E140), EC 3.1.1.5
   1-Acyl-sn-glycero-3-phosphoethanolamine (n-C14:0) + H2O => sn-Glycero-3-phosphoethanolamine + H+ + tetradecanoate (n-C14:0)  (cytoplasm)
   Genes: Paeniclostridium_sordellii_SSCC35109__.RAST.CDS.1835
   MetaNetX MNXR3277

116. Lysophospholipase L1 (2-acylglycerophosphoethanolamine, n-C14:1) (LPLIPAL1E141), EC 3.1.1.5
   1-Acyl-sn-glycero-3-phosphoethanolamine (n-C14:1) + H2O => sn-Glycero-3-phosphoethanolamine + H+ + tetradecenoate (n-C14:1)  (cytoplasm)
   Genes: Paeniclostridium_sordellii_SSCC35109__.RAST.CDS.1835
   MetaNetX MNXR94195

117. Lysophospholipase L1 (2-acylglycerophosphoethanolamine, n-C16:0) (LPLIPAL1E160), EC 3.1.1.5
   1-Acyl-sn-glycero-3-phosphoethanolamine (n-C16:0) + H2O => sn-Glycero-3-phosphoethanolamine + H+ + Hexadecanoate (n-C16:0)  (cytoplasm)
   Genes: Paeniclostridium_sordellii_SSCC35109__.RAST.CDS.1835
   MetaNetX MNXR3279

118. Lysophospholipase L1 (2-acylglycerophosphoethanolamine, n-C16:1) (LPLIPAL1E161), EC 3.1.1.5
   1-Acyl-sn-glycero-3-phosphoethanolamine (n-C16:1) + H2O => sn-Glycero-3-phosphoethanolamine + H+ + Hexadecenoate (n-C16:1)  (cytoplasm)
   Genes: Paeniclostridium_sordellii_SSCC35109__.RAST.CDS.1835
   MetaNetX MNXR94196

119. Lysophospholipase L1 (2-acylglycerophosphoethanolamine, n-C18:0) (LPLIPAL1E180), EC 3.1.1.5
   1-Acyl-sn-glycero-3-phosphoethanolamine (n-C18:0) + H2O => sn-Glycero-3-phosphoethanolamine + H+ + octadecanoate (n-C18:0)  (cytoplasm)
   Genes: Paeniclostridium_sordellii_SSCC35109__.RAST.CDS.1835
   MetaNetX MNXR80382

120. Lysophospholipase L1 (2-acylglycerophosphoethanolamine, n-C18:1) (LPLIPAL1E181), EC 3.1.1.5
   1-Acyl-sn-glycero-3-phosphoethanolamine (n-C18:1) + H2O => sn-Glycero-3-phosphoethanolamine + H+ + octadecenoate (n-C18:1)  (cytoplasm)
   Genes: Paeniclostridium_sordellii_SSCC35109__.RAST.CDS.1835
   MetaNetX MNXR80383

121. Lysophospholipase L1 (2-acylglycerophosphoglycerol, n-C12:0) (LPLIPAL1G120), EC 3.1.1.5
   1-Acyl-sn-glycero-3-phosphoglycerol (n-C12:0) + H2O => laurate + Glycerophosphoglycerol + H+  (cytoplasm)
   Genes: Paeniclostridium_sordellii_SSCC35109__.RAST.CDS.1835
   MetaNetX MNXR94197

122. Lysophospholipase L1 (2-acylglycerophosphoglycerol, n-C14:0) (LPLIPAL1G140), EC 3.1.1.5
   1-Acyl-sn-glycero-3-phosphoglycerol (n-C14:0) + H2O => Glycerophosphoglycerol + H+ + tetradecanoate (n-C14:0)  (cytoplasm)
   Genes: Paeniclostridium_sordellii_SSCC35109__.RAST.CDS.1835
   MetaNetX MNXR94198

123. Lysophospholipase L1 (2-acylglycerophosphoglycerol, n-C14:1) (LPLIPAL1G141), EC 3.1.1.5
   1-Acyl-sn-glycero-3-phosphoglycerol (n-C14:1) + H2O => Glycerophosphoglycerol + H+ + tetradecenoate (n-C14:1)  (cytoplasm)
   Genes: Paeniclostridium_sordellii_SSCC35109__.RAST.CDS.1835
   MetaNetX MNXR94199

124. Lysophospholipase L1 (2-acylglycerophosphoglycerol, n-C16:0) (LPLIPAL1G160), EC 3.1.1.5
   1-Acyl-sn-glycero-3-phosphoglycerol (n-C16:0) + H2O => Glycerophosphoglycerol + H+ + Hexadecanoate (n-C16:0)  (cytoplasm)
   Genes: Paeniclostridium_sordellii_SSCC35109__.RAST.CDS.1835
   MetaNetX MNXR94200

125. Lysophospholipase L1 (2-acylglycerophosphoglycerol, n-C16:1) (LPLIPAL1G161), EC 3.1.1.5
   1-Acyl-sn-glycero-3-phosphoglycerol (n-C16:1) + H2O => Glycerophosphoglycerol + H+ + Hexadecenoate (n-C16:1)  (cytoplasm)
   Genes: Paeniclostridium_sordellii_SSCC35109__.RAST.CDS.1835
   MetaNetX MNXR94201

126. Lysophospholipase L1 (2-acylglycerophosphoglycerol, n-C18:0) (LPLIPAL1G180), EC 3.1.1.5
   1-Acyl-sn-glycero-3-phosphoglycerol (n-C18:0) + H2O => Glycerophosphoglycerol + H+ + octadecanoate (n-C18:0)  (cytoplasm)
   Genes: Paeniclostridium_sordellii_SSCC35109__.RAST.CDS.1835
   MetaNetX MNXR94202

127. Lysophospholipase L1 (2-acylglycerophosphoglycerol, n-C18:1) (LPLIPAL1G181), EC 3.1.1.5
   1-Acyl-sn-glycero-3-phosphoglycerol (n-C18:1) + H2O => Glycerophosphoglycerol + H+ + octadecenoate (n-C18:1)  (cytoplasm)
   Genes: Paeniclostridium_sordellii_SSCC35109__.RAST.CDS.1835
   MetaNetX MNXR69346

128. Lysophospholipase L2 (2-acylglycerophosphotidate, n-C12:0) (LPLIPAL2A120), EC 3.1.1.5
   2-dodecanoyl-sn-glycerol 3-phosphate + H2O => laurate + Glycerol 3-phosphate + 2 H+  (cytoplasm)
   Genes: Paeniclostridium_sordellii_SSCC35109__.RAST.CDS.1835
   MetaNetX MNXR69347

129. Lysophospholipase L2 (2-acylglycerophosphotidate, n-C14:0) (LPLIPAL2A140), EC 3.1.1.5
   2-tetradecanoyl-sn-glycerol 3-phosphate + H2O => Glycerol 3-phosphate + 2 H+ + tetradecanoate (n-C14:0)  (cytoplasm)
   Genes: Paeniclostridium_sordellii_SSCC35109__.RAST.CDS.1835
   MetaNetX MNXR69348

130. Lysophospholipase L2 (2-acylglycerophosphotidate, n-C14:1) (LPLIPAL2A141), EC 3.1.1.5
   2-tetradec-7-enoyl-sn-glycerol 3-phosphate + H2O => Glycerol 3-phosphate + 2 H+ + tetradecenoate (n-C14:1)  (cytoplasm)
   Genes: Paeniclostridium_sordellii_SSCC35109__.RAST.CDS.1835
   MetaNetX MNXR69349

131. Lysophospholipase L2 (2-acylglycerophosphotidate, n-C16:0) (LPLIPAL2A160), EC 3.1.1.5
   2-hexadecanoyl-sn-glycerol 3-phosphate + H2O => Glycerol 3-phosphate + 2 H+ + Hexadecanoate (n-C16:0)  (cytoplasm)
   Genes: Paeniclostridium_sordellii_SSCC35109__.RAST.CDS.1835
   MetaNetX MNXR83224

132. Lysophospholipase L2 (2-acylglycerophosphotidate, n-C16:1) (LPLIPAL2A161), EC 3.1.1.5
   2-hexadec-9-enoyl-sn-glycerol 3-phosphate + H2O => Glycerol 3-phosphate + 2 H+ + Hexadecenoate (n-C16:1)  (cytoplasm)
   Genes: Paeniclostridium_sordellii_SSCC35109__.RAST.CDS.1835
   MetaNetX MNXR80385

133. Lysophospholipase L2 (2-acylglycerophosphotidate, n-C18:0) (LPLIPAL2A180), EC 3.1.1.5
   2-octadecanoyl-sn-glycerol 3-phosphate + H2O => Glycerol 3-phosphate + 2 H+ + octadecanoate (n-C18:0)  (cytoplasm)
   Genes: Paeniclostridium_sordellii_SSCC35109__.RAST.CDS.1835
   MetaNetX MNXR83225

134. Lysophospholipase L2 (2-acylglycerophosphotidate, n-C18:1) (LPLIPAL2A181), EC 3.1.1.5
   2-octadec-11-enoyl-sn-glycerol 3-phosphate + H2O => Glycerol 3-phosphate + 2 H+ + octadecenoate (n-C18:1)  (cytoplasm)
   Genes: Paeniclostridium_sordellii_SSCC35109__.RAST.CDS.1835
   MetaNetX MNXR69352

135. Lysophospholipase L2 (2-acylglycerophosphoethanolamine, n-C12:0) (LPLIPAL2E120), EC 3.1.1.5
   2-Acyl-sn-glycero-3-phosphoethanolamine (n-C12:0) + H2O => laurate + sn-Glycero-3-phosphoethanolamine + H+  (cytoplasm)
   Genes: Paeniclostridium_sordellii_SSCC35109__.RAST.CDS.1835
   MetaNetX MNXR94217

136. Lysophospholipase L2 (2-acylglycerophosphoethanolamine, n-C14:0) (LPLIPAL2E140), EC 3.1.1.5
   2-Acyl-sn-glycero-3-phosphoethanolamine (n-C14:0) + H2O => sn-Glycero-3-phosphoethanolamine + H+ + tetradecanoate (n-C14:0)  (cytoplasm)
   Genes: Paeniclostridium_sordellii_SSCC35109__.RAST.CDS.1835
   MetaNetX MNXR3312

137. Lysophospholipase L2 (2-acylglycerophosphoethanolamine, n-C14:1) (LPLIPAL2E141), EC 3.1.1.5
   2-Acyl-sn-glycero-3-phosphoethanolamine (n-C14:1) + H2O => sn-Glycero-3-phosphoethanolamine + H+ + tetradecenoate (n-C14:1)  (cytoplasm)
   Genes: Paeniclostridium_sordellii_SSCC35109__.RAST.CDS.1835
   MetaNetX MNXR94218

138. Lysophospholipase L2 (2-acylglycerophosphoethanolamine, n-C16:0) (LPLIPAL2E160), EC 3.1.1.5
   2-Acyl-sn-glycero-3-phosphoethanolamine (n-C16:0) + H2O => sn-Glycero-3-phosphoethanolamine + H+ + Hexadecanoate (n-C16:0)  (cytoplasm)
   Genes: Paeniclostridium_sordellii_SSCC35109__.RAST.CDS.1835
   MetaNetX MNXR69370

139. Lysophospholipase L2 (2-acylglycerophosphoethanolamine, n-C16:1) (LPLIPAL2E161), EC 3.1.1.5
   2-Acyl-sn-glycero-3-phosphoethanolamine (n-C16:1) + H2O => sn-Glycero-3-phosphoethanolamine + H+ + Hexadecenoate (n-C16:1)  (cytoplasm)
   Genes: Paeniclostridium_sordellii_SSCC35109__.RAST.CDS.1835
   MetaNetX MNXR94219

140. Lysophospholipase L2 (2-acylglycerophosphoethanolamine, n-C18:0) (LPLIPAL2E180), EC 3.1.1.5
   2-Acyl-sn-glycero-3-phosphoethanolamine (n-C18:0) + H2O => sn-Glycero-3-phosphoethanolamine + H+ + octadecanoate (n-C18:0)  (cytoplasm)
   Genes: Paeniclostridium_sordellii_SSCC35109__.RAST.CDS.1835
   MetaNetX MNXR69371

141. Lysophospholipase L2 (2-acylglycerophosphoethanolamine, n-C18:1) (LPLIPAL2E181), EC 3.1.1.5
   2-Acyl-sn-glycero-3-phosphoethanolamine (n-C18:1) + H2O => sn-Glycero-3-phosphoethanolamine + H+ + octadecenoate (n-C18:1)  (cytoplasm)
   Genes: Paeniclostridium_sordellii_SSCC35109__.RAST.CDS.1835
   MetaNetX MNXR94220

142. Lysophospholipase L2 (2-acylglycerophosphoglycerol, n-C12:0) (LPLIPAL2G120), EC 3.1.1.5
   2-Acyl-sn-glycero-3-phosphoglycerol (n-C12:0) + H2O => laurate + Glycerophosphoglycerol + H+  (cytoplasm)
   Genes: Paeniclostridium_sordellii_SSCC35109__.RAST.CDS.1835
   MetaNetX MNXR94221

143. Lysophospholipase L2 (2-acylglycerophosphoglycerol, n-C14:0) (LPLIPAL2G140), EC 3.1.1.5
   2-Acyl-sn-glycero-3-phosphoglycerol (n-C14:0) + H2O => Glycerophosphoglycerol + H+ + tetradecanoate (n-C14:0)  (cytoplasm)
   Genes: Paeniclostridium_sordellii_SSCC35109__.RAST.CDS.1835
   MetaNetX MNXR94222

144. Lysophospholipase L2 (2-acylglycerophosphoglycerol, n-C14:1) (LPLIPAL2G141), EC 3.1.1.5
   2-Acyl-sn-glycero-3-phosphoglycerol (n-C14:1) + H2O => Glycerophosphoglycerol + H+ + tetradecenoate (n-C14:1)  (cytoplasm)
   Genes: Paeniclostridium_sordellii_SSCC35109__.RAST.CDS.1835
   MetaNetX MNXR94223

145. Lysophospholipase L2 (2-acylglycerophosphoglycerol, n-C16:0) (LPLIPAL2G160), EC 3.1.1.5
   2-Acyl-sn-glycero-3-phosphoglycerol (n-C16:0) + H2O => Glycerophosphoglycerol + H+ + Hexadecanoate (n-C16:0)  (cytoplasm)
   Genes: Paeniclostridium_sordellii_SSCC35109__.RAST.CDS.1835
   MetaNetX MNXR94224

146. Lysophospholipase L2 (2-acylglycerophosphoglycerol, n-C16:1) (LPLIPAL2G161), EC 3.1.1.5
   2-Acyl-sn-glycero-3-phosphoglycerol (n-C16:1) + H2O => Glycerophosphoglycerol + H+ + Hexadecenoate (n-C16:1)  (cytoplasm)
   Genes: Paeniclostridium_sordellii_SSCC35109__.RAST.CDS.1835
   MetaNetX MNXR94225

147. Lysophospholipase L2 (2-acylglycerophosphoglycerol, n-C18:0) (LPLIPAL2G180), EC 3.1.1.5
   2-Acyl-sn-glycero-3-phosphoglycerol (n-C18:0) + H2O => Glycerophosphoglycerol + H+ + octadecanoate (n-C18:0)  (cytoplasm)
   Genes: Paeniclostridium_sordellii_SSCC35109__.RAST.CDS.1835
   MetaNetX MNXR94226

148. Lysophospholipase L2 (2-acylglycerophosphoglycerol, n-C18:1) (LPLIPAL2G181), EC 3.1.1.5
   2-Acyl-sn-glycero-3-phosphoglycerol (n-C18:1) + H2O => Glycerophosphoglycerol + H+ + octadecenoate (n-C18:1)  (cytoplasm)
   Genes: Paeniclostridium_sordellii_SSCC35109__.RAST.CDS.1835
   MetaNetX MNXR94227